Pathway: Pyruvate metabolism - Loktanella salsilacus
KEGG pathway lsal00620
Organism: Loktanella salsilacus (Prokaryotes > Bacteria > Alphaproteobacteria > Loktanella)
Genes are placed on KEGG's reference pathway by orthology. The organism may not use every step.
Class: Metabolism > Carbohydrate metabolism

## Pyruvate oxidation, pyruvate => acetyl-CoA (module M00307, complete in this genome)
1) Pyruvate + Thiamin diphosphate => 2-(alpha-Hydroxyethyl)thiamine diphosphate. Pyruvate + Thiamin diphosphate <=> 2-(alpha-Hydroxyethyl)thiamine diphosphate + CO2 (R00014, EC 1.2.4.1). Catalysed by pyruvate dehydrogenase E1 component subunit alpha: pdhA (KBK07_08400); pyruvate dehydrogenase E1 component subunit beta: KBK07_08405; pyruvate dehydrogenase E1 component: KBK07_16960.
2) 2-(alpha-Hydroxyethyl)thiamine diphosphate + Enzyme N6-(lipoyl)lysine <=> [Dihydrolipoyllysine-residue acetyltransferase] S-acetyldihydrolipoyllysine + Thiamin diphosphate (R03270, EC 1.2.4.1). Catalysed by pyruvate dehydrogenase E1 component subunit alpha: pdhA; pyruvate dehydrogenase E1 component subunit beta: KBK07_08405; pyruvate dehydrogenase E1 component: KBK07_16960.
3) [Dihydrolipoyllysine-residue acetyltransferase] S-acetyldihydrolipoyllysine <=> Acetyl-CoA + Enzyme N6-(dihydrolipoyl)lysine. Acetyl-CoA + Enzyme N6-(dihydrolipoyl)lysine <=> CoA + [Dihydrolipoyllysine-residue acetyltransferase] S-acetyldihydrolipoyllysine (R02569, EC 2.3.1.12). Catalysed by pyruvate dehydrogenase E2 component (dihydrolipoyllysine-residue acetyltransferase): KBK07_08410.
* Alternative to steps 1-3: Pyruvate => Acetyl-CoA. Pyruvate + CoA + NAD+ <=> Acetyl-CoA + CO2 + NADH + H+ (R00209, EC 1.2.1.104). Catalysed by pyruvate dehydrogenase E1 component subunit alpha: pdhA; pyruvate dehydrogenase E1 component subunit beta: KBK07_08405; pyruvate dehydrogenase E1 component: KBK07_16960; dihydrolipoyl dehydrogenase: lpdA (KBK07_01360), lpdA (KBK07_05700); pyruvate dehydrogenase E2 component (dihydrolipoyllysine-residue acetyltransferase): KBK07_08410.
4) Enzyme N6-(dihydrolipoyl)lysine <=> Enzyme N6-(lipoyl)lysine. Enzyme N6-(dihydrolipoyl)lysine + NAD+ <=> Enzyme N6-(lipoyl)lysine + NADH + H+ (R07618, EC 1.8.1.4). Catalysed by dihydrolipoyl dehydrogenase: lpdA.

## Phosphate acetyltransferase-acetate kinase pathway, acetyl-CoA => acetate (module M00579, complete in this genome)
1) Acetyl-CoA <=> Acetyl phosphate. Acetyl-CoA + Orthophosphate <=> CoA + Acetyl phosphate (R00230, EC 2.3.1.8). Catalysed by phosphate acetyltransferase: KBK07_02140, KBK07_06115.
2) Acetyl phosphate <=> Acetate. ATP + Acetate <=> ADP + Acetyl phosphate (R00315, EC 2.7.2.1). Catalysed by acetate kinase: KBK07_02135.

## CAM (Crassulacean acid metabolism), light (module M00169, complete in this genome)
1) (S)-Malate <=> Pyruvate + CO2. (S)-Malate + NADP+ <=> Pyruvate + CO2 + NADPH + H+ (R00216, EC 1.1.1.40). Catalysed by malate dehydrogenase (oxaloacetate-decarboxylating)(NADP+): KBK07_10730, KBK07_15155.
2) Pyruvate <=> Phosphoenolpyruvate. ATP + Pyruvate + Orthophosphate <=> AMP + Phosphoenolpyruvate + Diphosphate (R00206, EC 2.7.9.1). Catalysed by pyruvate, orthophosphate dikinase: KBK07_10215.

## Further reactions
* Oxaloacetate <=> (S)-Malate. (S)-Malate + NAD+ <=> Oxaloacetate + NADH + H+ (R00342, EC 1.1.1.37). Catalysed by malate dehydrogenase: mdh (KBK07_01395).
* Phosphoenolpyruvate => Pyruvate. ATP + Pyruvate <=> ADP + Phosphoenolpyruvate (R00200, EC 2.7.1.40). Catalysed by pyruvate kinase: pyk (KBK07_15430).
* Acetate <=> Acetyl adenylate. ATP + Acetate <=> Diphosphate + Acetyl adenylate (R00316, EC 6.2.1.1). Catalysed by acetyl-CoA synthetase: KBK07_05585, acs (KBK07_11495).
* Acetyl adenylate <=> Acetyl-CoA. Acetyl adenylate + CoA <=> AMP + Acetyl-CoA (R00236, EC 6.2.1.1). Catalysed by acetyl-CoA synthetase: KBK07_05585, acs.
* Acetyl-CoA => Acetoacetyl-CoA. 2 Acetyl-CoA <=> CoA + Acetoacetyl-CoA (R00238, EC 2.3.1.9). Catalysed by acetyl-CoA C-acetyltransferase: KBK07_09510, KBK07_10655, KBK07_12195, KBK07_13310, KBK07_13415, KBK07_14715, KBK07_17840.
* Acetyl-CoA => (S)-Malate. (S)-Malate + CoA <=> Acetyl-CoA + H2O + Glyoxylate (R00472, EC 2.3.3.9). Catalysed by malate synthase: KBK07_04970.
* Pyruvate => Oxaloacetate. ATP + Pyruvate + HCO3- <=> ADP + Orthophosphate + Oxaloacetate (R00344, EC 6.4.1.1). Catalysed by pyruvate carboxylase: KBK07_04725.
* Acetyl-CoA => Malonyl-CoA. ATP + Acetyl-CoA + HCO3- <=> ADP + Orthophosphate + Malonyl-CoA (R00742, EC 6.4.1.2). Catalysed by acetyl-CoA carboxylase, biotin carboxylase subunit: KBK07_04105, accC (KBK07_05085); acetyl-CoA carboxylase carboxyl transferase subunit alpha: KBK07_02445; acetyl-CoA carboxylase carboxyl transferase subunit beta: KBK07_12080; acetyl-CoA carboxylase biotin carboxyl carrier protein: KBK07_04100, accB (KBK07_05090).
* Acetyl-CoA => alpha-Isopropylmalate. alpha-Isopropylmalate + CoA <=> Acetyl-CoA + 3-Methyl-2-oxobutanoic acid + H2O (R01213, EC 2.3.3.13). Catalysed by 2-isopropylmalate synthase: KBK07_02340, cimA (KBK07_06520).
* Oxaloacetate <=> Phosphoenolpyruvate. ATP + Oxaloacetate <=> ADP + Phosphoenolpyruvate + CO2 (R00341, EC 4.1.1.49). Catalysed by phosphoenolpyruvate carboxykinase (ATP): KBK07_00710.
* Phosphoenolpyruvate => Pyruvate. Nucleoside triphosphate + Pyruvate <=> NDP + Phosphoenolpyruvate (R02320, EC 2.7.1.40). Catalysed by pyruvate kinase: pyk.
* (S)-Malate <=> Fumarate. (S)-Malate <=> Fumarate + H2O (R01082, EC 4.2.1.2). Catalysed by fumarate hydratase, class II: fumC (KBK07_07660).
* (S)-Lactate => Pyruvate. (S)-Lactate + 2 Ferricytochrome c <=> Pyruvate + 2 Ferrocytochrome c + 2 H+ (R00196, EC 1.1.2.3). Catalysed by L-lactate dehydrogenase (cytochrome): KBK07_03355.
* Acetaldehyde <=> Acetate. Acetaldehyde + NAD+ + H2O <=> Acetate + NADH + H+ (R00710, EC 1.2.1.3). Catalysed by aldehyde dehydrogenase (NAD+): KBK07_10185, KBK07_14035, KBK07_14625.
* Ethanol <=> Acetaldehyde. Ethanol + NAD+ <=> Acetaldehyde + NADH + H+ (R00754, EC 1.1.1.1). Catalysed by S-(hydroxymethyl)glutathione dehydrogenase / alcohol dehydrogenase: KBK07_11830.
* (R)-S-Lactoylglutathione => (R)-Lactate. (R)-S-Lactoylglutathione + H2O <=> Glutathione + (R)-Lactate (R01736, EC 3.1.2.6). Catalysed by hydroxyacylglutathione hydrolase: gloB (KBK07_01645).
* (R)-Lactaldehyde <=> Methylglyoxal. (R)-Lactaldehyde + NAD+ <=> Methylglyoxal + NADH + H+ (R02527, EC 1.1.1.79). Catalysed by glyoxylate/hydroxypyruvate reductase: KBK07_02310.
* (R)-S-Lactoylglutathione <=> Methylglyoxal. (R)-S-Lactoylglutathione <=> Glutathione + Methylglyoxal (R02530, EC 4.4.1.5). Catalysed by lactoylglutathione lyase: KBK07_03765.
* Ethanol <=> Acetaldehyde. Ethanol + 2 Ferricytochrome c <=> 2 Ferrocytochrome c + Acetaldehyde + 2 H+ (R05198, EC 1.1.2.8). Catalysed by alcohol dehydrogenase (cytochrome c): KBK07_10865.

## Modules complete in this genome
* Phosphate acetyltransferase-acetate kinase pathway, acetyl-CoA => acetate (M00579)
* Pyruvate oxidation, pyruvate => acetyl-CoA (M00307)
* CAM (Crassulacean acid metabolism), light (M00169)
